Organism: Microbotryum silenes-dioicae. Proteins placed by automatic annotation (unreviewed entries).

Sub-pathway: L-homoserine from L-aspartate
Step 3 of 3: homoserine dehydrogenase (EC 1.1.1.3). Genes: BQ5605_C014g07645 (BQ5605_C014G07645, A0A2X0LU38)
  L-homoserine + NADP(+) = L-aspartate 4-semialdehyde + NADPH + H(+) [RHEA:15761]

Not placed at a step:
Other members. Genes: BQ5605_C018g08573 (BQ5605_C018G08573, A0A2X0LWG8), BQ5605_C126g13338 (BQ5605_C126G13338, A0A2X0MS35)

Pathway: L-methionine biosynthesis via de novo pathway (amino-acid biosynthesis) in Microbotryum silenes-dioicae.
